Organism: Triatoma infestans. Proteins placed by automatic annotation (unreviewed entries).

Sub-pathway: selenocysteinyl-tRNA(Sec) from L-seryl-tRNA(Sec) (archaeal/eukaryal route)
Step 2 of 2: O-phospho-L-seryl-tRNA(Sec):L-selenocysteinyl-tRNA synthase (EC 2.9.1.2). Genes: A0A023F3U8
  O-phospho-L-seryl-tRNA(Sec) + selenophosphate + H2O = L-selenocysteinyl-tRNA(Sec) + 2 phosphate [RHEA:25041]

Pathway: selenocysteinyl-tRNA(Sec) biosynthesis (aminoacyl-trna biosynthesis) in Triatoma infestans.
